# Inositol phosphate metabolism - Rhagoletis zephyria (snowberry fruit fly)
KEGG pathway rze00562
Organism: Rhagoletis zephyria (snowberry fruit fly) (Eukaryotes > Animals > Insects > Diptera)
Derived from the reference map by orthology, which does not show that the pathway is active here.
Class: Metabolism > Carbohydrate metabolism

Inositol phosphate metabolism, PI=> PIP2 => Ins(1,4,5)P3 => Ins(1,3,4,5)P4 (module M00130, complete in this genome):
1) 1-Phosphatidyl-D-myo-inositol => 1-Phosphatidyl-1D-myo-inositol 4-phosphate. ATP + 1-Phosphatidyl-D-myo-inositol <=> ADP + 1-Phosphatidyl-1D-myo-inositol 4-phosphate (R03361, EC 2.7.1.67). Catalysed by phosphatidylinositol 4-kinase A: 108383146, Pi4KIIIalpha (108358060); phosphatidylinositol 4-kinase type 2: Pi4KIIalpha (108366300), 108371780; phosphatidylinositol 4-kinase B: fwd (108361642).
2) 1-Phosphatidyl-1D-myo-inositol 4-phosphate => 1-Phosphatidyl-D-myo-inositol 4,5-bisphosphate. ATP + 1-Phosphatidyl-1D-myo-inositol 4-phosphate <=> ADP + 1-Phosphatidyl-D-myo-inositol 4,5-bisphosphate (R03469, EC 2.7.1.68). Catalysed by 1-phosphatidylinositol-4-phosphate 5-kinase: PIP4K (108359932), PIP5K59B (108360764), 108381375, 108373494.
3) 1-Phosphatidyl-D-myo-inositol 4,5-bisphosphate => D-myo-Inositol 1,4,5-trisphosphate. 1-Phosphatidyl-D-myo-inositol 4,5-bisphosphate + H2O <=> D-myo-Inositol 1,4,5-trisphosphate + 1,2-Diacyl-sn-glycerol (R03435, EC 3.1.4.11). Catalysed by phosphatidylinositol phospholipase C, gamma-1: 108379535, sl (108371557); phosphatidylinositol phospholipase C, beta: 108378913, 108359608, norpA (108361775).
4) D-myo-Inositol 1,4,5-trisphosphate => 1D-myo-Inositol 1,3,4,5-tetrakisphosphate. ATP + D-myo-Inositol 1,4,5-trisphosphate <=> ADP + 1D-myo-Inositol 1,3,4,5-tetrakisphosphate (R03433, EC 2.7.1.127). Catalysed by 1D-myo-inositol-triphosphate 3-kinase: 108379899, IP3K1 (108373919), LOC108365532 (108365532).

Inositol phosphate metabolism, Ins(1,3,4,5)P4 => Ins(1,3,4)P3 => myo-inositol (module M00131, partly present):
1) 1D-myo-Inositol 1,3,4,5-tetrakisphosphate => 1D-myo-Inositol 1,3,4-trisphosphate. 1D-myo-Inositol 1,3,4,5-tetrakisphosphate + H2O <=> 1D-myo-Inositol 1,3,4-trisphosphate + Orthophosphate (R03430, EC 3.1.3.56). Catalysed by inositol polyphosphate 5-phosphatase INPP5J/K: 108364811.
2) 1D-myo-Inositol 1,3,4-trisphosphate => D-myo-Inositol 3,4-bisphosphate. 1D-myo-Inositol 1,3,4-trisphosphate + H2O <=> D-myo-Inositol 3,4-bisphosphate + Orthophosphate (R03427, EC 3.1.3.57). Catalysed by inositol polyphosphate 1-phosphatase: Ipp (108359566).
3) D-myo-Inositol 3,4-bisphosphate => 1D-myo-Inositol 3-phosphate. D-myo-Inositol 3,4-bisphosphate + H2O <=> 1D-myo-Inositol 3-phosphate + Orthophosphate (R04372, EC 3.1.3.66). Catalysed by inositol polyphosphate-4-phosphatase: 108378587, 108372919.
4) 1D-myo-Inositol 3-phosphate => myo-Inositol. 1D-myo-Inositol 3-phosphate + H2O <=> myo-Inositol + Orthophosphate (R01187, EC 3.1.3.25). Catalysed by myo-inositol-1(or 4)-monophosphatase: LOC108368052 (108368052), LOC108368054 (108368054), LOC108368055 (108368055), LOC108365589 (108365589), 108353961.

Further reactions:
* 1D-myo-Inositol 1,3,4,6-tetrakisphosphate => 1D-myo-Inositol 1,3,4,5,6-pentakisphosphate. ATP + 1D-myo-Inositol 1,3,4,6-tetrakisphosphate <=> ADP + 1D-myo-Inositol 1,3,4,5,6-pentakisphosphate (R03478, EC 2.7.1.140). Catalysed by inositol-polyphosphate multikinase: Ipk2 (108370770).
* 1-Phosphatidyl-D-myo-inositol => Inositol 1-phosphate. 1-Phosphatidyl-D-myo-inositol + H2O <=> Inositol 1-phosphate + 1,2-Diacyl-sn-glycerol (R03332, EC 3.1.4.11). Catalysed by phosphatidylinositol phospholipase C, gamma-1: 108379535, sl; phosphatidylinositol phospholipase C, beta: 108378913, 108359608, norpA.
* Inositol 1-phosphate => myo-Inositol. Inositol 1-phosphate + H2O <=> myo-Inositol + Orthophosphate (R01185, EC 3.1.3.25). Catalysed by myo-inositol-1(or 4)-monophosphatase: LOC108368052, LOC108368054, LOC108368055, LOC108365589, 108353961.
* 3-Oxopropanoate => Acetyl-CoA. 3-Oxopropanoate + CoA + NAD+ <=> Acetyl-CoA + CO2 + NADH + H+ (R00705, EC 1.2.1.18, 1.2.1.27). Catalysed by malonate-semialdehyde dehydrogenase (acetylating) / methylmalonate-semialdehyde dehydrogenase: 108369446, 108363580.
* 3-Oxopropanoate => Acetyl-CoA. 3-Oxopropanoate + CoA + NADP+ <=> Acetyl-CoA + CO2 + NADPH + H+ (R00706, EC 1.2.1.18). Catalysed by malonate-semialdehyde dehydrogenase (acetylating) / methylmalonate-semialdehyde dehydrogenase: 108369446, 108363580.
* Glycerone phosphate => D-Glyceraldehyde 3-phosphate. D-Glyceraldehyde 3-phosphate <=> Glycerone phosphate (R01015, EC 5.3.1.1). Catalysed by triosephosphate isomerase (TIM): 108367924, Tpi (108371831).
* myo-Inositol => D-Glucuronate. myo-Inositol + Oxygen <=> D-Glucuronate + H2O (R01184, EC 1.13.99.1). Catalysed by inositol oxygenase: Miox (108358648).
* myo-Inositol => 1-Phosphatidyl-D-myo-inositol. CDP-diacylglycerol + myo-Inositol <=> CMP + 1-Phosphatidyl-D-myo-inositol (R01802, EC 2.7.8.11). Catalysed by CDP-diacylglycerol--inositol 3-phosphatidyltransferase: Pis (108380313), 108382400.
* 1-Phosphatidyl-D-myo-inositol => 1-Phosphatidyl-1D-myo-inositol 3-phosphate. ATP + 1-Phosphatidyl-D-myo-inositol <=> ADP + 1-Phosphatidyl-1D-myo-inositol 3-phosphate (R03362, EC 2.7.1.137, 2.7.1.154). Catalysed by phosphatidylinositol 3-kinase: 108376953, Pi3K59F (108377788); phosphatidylinositol-4-phosphate 3-kinase: 108374523.
* 1-Phosphatidyl-D-myo-inositol 4,5-bisphosphate => 1-Phosphatidyl-1D-myo-inositol 4-phosphate. 1-Phosphatidyl-D-myo-inositol 4,5-bisphosphate + H2O <=> 1-Phosphatidyl-1D-myo-inositol 4-phosphate + Orthophosphate (R04404, EC 3.1.3.36). Catalysed by inositol polyphosphate 5-phosphatase INPP5B/F: 108378827, 108380782; inositol polyphosphate 5-phosphatase INPP5E: INPP5E (108366186); synaptojanin: 108371809, Synj (108363118).
* 1-Phosphatidyl-1D-myo-inositol 4-phosphate => 1-Phosphatidyl-1D-myo-inositol 3,4-bisphosphate. ATP + 1-Phosphatidyl-1D-myo-inositol 4-phosphate <=> ADP + 1-Phosphatidyl-1D-myo-inositol 3,4-bisphosphate (R05795, EC 2.7.1.154). Catalysed by phosphatidylinositol-4-phosphate 3-kinase: 108374523.
* 1-Phosphatidyl-1D-myo-inositol 3,4-bisphosphate => 1-Phosphatidyl-1D-myo-inositol 3-phosphate. 1-Phosphatidyl-1D-myo-inositol 3,4-bisphosphate + H2O <=> 1-Phosphatidyl-1D-myo-inositol 3-phosphate + Orthophosphate (R07299, EC 3.1.3.66). Catalysed by inositol polyphosphate-4-phosphatase: 108378587, 108372919.
* 1-Phosphatidyl-1D-myo-inositol 3-phosphate => 1-Phosphatidyl-1D-myo-inositol 3,5-bisphosphate. ATP + 1-Phosphatidyl-1D-myo-inositol 3-phosphate <=> ADP + 1-Phosphatidyl-1D-myo-inositol 3,5-bisphosphate (R05802, EC 2.7.1.150). Catalysed by 1-phosphatidylinositol-3-phosphate 5-kinase: fab1 (108371815).
* 1-Phosphatidyl-1D-myo-inositol 3,5-bisphosphate => 1-Phosphatidyl-1D-myo-inositol 5-phosphate. 1-Phosphatidyl-1D-myo-inositol 3,5-bisphosphate + H2O <=> 1-Phosphatidyl-1D-myo-inositol 5-phosphate + Orthophosphate (R10928, EC 3.1.3.95). Catalysed by myotubularin-related protein 1/2: mtm (108358530); myotubularin-related protein 3/4: 108369932; myotubularin-related protein 6/7/8: 108371073, Mtmr6 (108363038); myotubularin-related protein 14: EDTP (108371005).
* 1-Phosphatidyl-D-myo-inositol 4,5-bisphosphate => Phosphatidylinositol-3,4,5-trisphosphate. ATP + 1-Phosphatidyl-D-myo-inositol 4,5-bisphosphate <=> ADP + Phosphatidylinositol-3,4,5-trisphosphate (R04545, EC 2.7.1.153). Catalysed by phosphatidylinositol-4,5-bisphosphate 3-kinase catalytic subunit alpha/beta/delta: Pi3K92E (108362767).
* Phosphatidylinositol-3,4,5-trisphosphate => 1-Phosphatidyl-1D-myo-inositol 3,4-bisphosphate. Phosphatidylinositol-3,4,5-trisphosphate + H2O <=> 1-Phosphatidyl-1D-myo-inositol 3,4-bisphosphate + Orthophosphate (R09827, EC 3.1.3.36). Catalysed by inositol polyphosphate 5-phosphatase INPP5B/F: 108378827, 108380782; inositol polyphosphate 5-phosphatase INPP5E: INPP5E; synaptojanin: 108371809, Synj.
* 1-Phosphatidyl-1D-myo-inositol 3,5-bisphosphate => 1-Phosphatidyl-1D-myo-inositol 3-phosphate. 1-Phosphatidyl-1D-myo-inositol 3,5-bisphosphate + H2O <=> 1-Phosphatidyl-1D-myo-inositol 3-phosphate + Orthophosphate (R12124, EC 3.1.3.-). Catalysed by phosphatidylinositol 3,5-bisphosphate 5-phosphatase: FIG4 (108373921).
* 1-Phosphatidyl-1D-myo-inositol 4-phosphate => 1-Phosphatidyl-D-myo-inositol. 1-Phosphatidyl-1D-myo-inositol 4-phosphate + H2O <=> 1-Phosphatidyl-D-myo-inositol + Orthophosphate (R11680, EC 3.1.3.-). Catalysed by phosphatidylinositol 4-phosphatase: Sac1 (108374355); phosphatidylinositol 4-phosphatase: 108380852, sp3 (108364213).
* D-myo-Inositol 1,4,5-trisphosphate => 1D-myo-Inositol 1,4-bisphosphate. D-myo-Inositol 1,4,5-trisphosphate + H2O <=> 1D-myo-Inositol 1,4-bisphosphate + Orthophosphate (R03394, EC 3.1.3.56). Catalysed by inositol polyphosphate 5-phosphatase INPP5J/K: 108364811.
* 1D-myo-Inositol 1,4-bisphosphate => myo-Inositol 4-phosphate. 1D-myo-Inositol 1,4-bisphosphate + H2O <=> myo-Inositol 4-phosphate + Orthophosphate (R03393, EC 3.1.3.57). Catalysed by inositol polyphosphate 1-phosphatase: Ipp.
* myo-Inositol 4-phosphate => myo-Inositol. myo-Inositol 4-phosphate + H2O <=> myo-Inositol + Orthophosphate (R01186, EC 3.1.3.25). Catalysed by myo-inositol-1(or 4)-monophosphatase: LOC108368052, LOC108368054, LOC108368055, LOC108365589, 108353961.
* D-myo-Inositol 1,4,5-trisphosphate => 1D-myo-Inositol 1,4,5,6-tetrakisphosphate. ATP + D-myo-Inositol 1,4,5-trisphosphate <=> ADP + 1D-myo-Inositol 1,4,5,6-tetrakisphosphate (R05800, EC 2.7.1.151). Catalysed by inositol-polyphosphate multikinase: Ipk2.
* 1D-myo-Inositol 1,4,5,6-tetrakisphosphate => 1D-myo-Inositol 1,3,4,5,6-pentakisphosphate. ATP + 1D-myo-Inositol 1,4,5,6-tetrakisphosphate <=> ADP + 1D-myo-Inositol 1,3,4,5,6-pentakisphosphate (R05801, EC 2.7.1.151). Catalysed by inositol-polyphosphate multikinase: Ipk2.
* 1D-myo-Inositol 1,3,4,5-tetrakisphosphate => D-myo-Inositol 1,4,5-trisphosphate. 1D-myo-Inositol 1,3,4,5-tetrakisphosphate + H2O <=> D-myo-Inositol 1,4,5-trisphosphate + Orthophosphate (R03434, EC 3.1.3.62). Catalysed by multiple inositol-polyphosphate phosphatase / 2,3-bisphosphoglycerate 3-phosphatase: Mipp1 (108363777).
* D-Glucose 6-phosphate <=> 1D-myo-Inositol 3-phosphate (R07324, EC 5.5.1.4). Catalysed by myo-inositol-1-phosphate synthase: 108380845, LOC108363834 (108363834).

Modules complete in this genome:
* Inositol phosphate metabolism, PI=> PIP2 => Ins(1,4,5)P3 => Ins(1,3,4,5)P4 (M00130)
